Organism: Sequoiadendron giganteum
Source: MapMan bin assignment (PLAZA 5.0)

Genes assigned to this bin (5):
SEGI_03247, SEGI_39210, SEGI_19821, SEGI_24194, SEGI_37210

MapMan bin: RNA biosynthesis > transcriptional regulation > NF-Y transcription factor complex > component NF-YB
Identifier: 15.5.49.2
Parent bin: RNA biosynthesis > transcriptional regulation > NF-Y transcription factor complex
